Organism: Limnohabitans curvus. Proteins placed by automatic annotation (unreviewed entries).

Sub-pathway: D-glyceraldehyde 3-phosphate and glycerone phosphate from D-glucose
Step 2 of 4: glucose-6-phosphate isomerase (EC 5.3.1.9). Genes: pgi (B9Z44_13820, A0A315ETE2)
  alpha-D-glucose 6-phosphate = beta-D-fructose 6-phosphate [RHEA:11816]
Step 4 of 4: fructose-bisphosphate aldolase (EC 4.1.2.13). Genes: B9Z44_06840 (A0A315EN35)
  beta-D-fructose 1,6-bisphosphate = D-glyceraldehyde 3-phosphate + dihydroxyacetone phosphate [RHEA:14729]

Sub-pathway: D-glyceraldehyde 3-phosphate from glycerone phosphate
Step 1 of 1: triose-phosphate isomerase (EC 5.3.1.1). Genes: tpiA (B9Z44_11190, A0A315G2W5)
  D-glyceraldehyde 3-phosphate = dihydroxyacetone phosphate [RHEA:18585]

Sub-pathway: pyruvate from D-glyceraldehyde 3-phosphate
Step 2 of 5: phosphoglycerate kinase (EC 2.7.2.3). Genes: pgk (B9Z44_06860, A0A315ETM1)
  (2R)-3-phosphoglycerate + ATP = (2R)-3-phospho-glyceroyl phosphate + ADP [RHEA:14801]
Step 3 of 5: phosphoglycerate mutase (2,3-diphosphoglycerate-dependent) (EC 5.4.2.11); phosphoglycerate mutase (2,3-diphosphoglycerate-independent) (EC 5.4.2.12). Genes: gpmA (B9Z44_04730, A0A315EM41)
  (2R)-2-phosphoglycerate = (2R)-3-phosphoglycerate [RHEA:15901]
Step 4 of 5: phosphopyruvate hydratase (EC 4.2.1.11). Genes: eno (B9Z44_13265, A0A315EWS6)
  (2R)-2-phosphoglycerate = phosphoenolpyruvate + H2O [RHEA:10164]
Step 5 of 5: pyruvate kinase (EC 2.7.1.40). Genes: B9Z44_06845 (A0A315EQ11)
  pyruvate + ATP = phosphoenolpyruvate + ADP + H(+) [RHEA:18157]

Pathway: glycolysis (carbohydrate degradation) in Limnohabitans curvus.
